Butanoate metabolism in Streptococcus constellatus subsp. pharyngis SK1060 = CCUG 46377

Class: Lipid metabolism. Proteins placed by automatic annotation (unreviewed entries).

Other members. Genes: ANG5_1115 (U2YCC2)
